Pathway: Aminoacyl-tRNA biosynthesis - Endozoicomonas montiporae
KEGG pathway emp00970
Organism: Endozoicomonas montiporae (Prokaryotes > Bacteria > other Gammaproteobacteria > Endozoicomonas)
Genes are placed on KEGG's reference pathway by orthology. The organism may not use every step.
Class: Genetic Information Processing > Translation

Reactions
L-Tyrosine => L-Tyrosyl-tRNA(Tyr). ATP + L-Tyrosine + tRNA(Tyr) <=> AMP + Diphosphate + L-Tyrosyl-tRNA(Tyr) (R02918, EC 6.1.1.1). Catalysed by tyrosyl-tRNA synthetase: yarS (EZMO1_1075).
L-Alanine => L-Alanyl-tRNA. ATP + L-Alanine + tRNA(Ala) <=> AMP + Diphosphate + L-Alanyl-tRNA (R03038, EC 6.1.1.7). Catalysed by alanyl-tRNA synthetase: aarS (EZMO1_1973).
L-Arginine => L-Arginyl-tRNA(Arg). ATP + L-Arginine + tRNA(Arg) <=> AMP + Diphosphate + L-Arginyl-tRNA(Arg) (R03646, EC 6.1.1.19). Catalysed by arginyl-tRNA synthetase: argRS (EZMO1_3960).
L-Asparaginyl-tRNA(Asn) => L-Aspartyl-tRNA(Asn). L-Asparaginyl-tRNA(Asn) + L-Glutamate + Orthophosphate + ADP <=> L-Aspartyl-tRNA(Asn) + L-Glutamine + ATP + H2O (R04212, EC 6.3.5.6). Catalysed by aspartyl-tRNA(Asn)/glutamyl-tRNA(Gln) amidotransferase subunit A: gatA1 (EZMO1_3475); aspartyl-tRNA(Asn)/glutamyl-tRNA(Gln) amidotransferase subunit B: gatB1 (EZMO1_3476); aspartyl-tRNA(Asn)/glutamyl-tRNA(Gln) amidotransferase subunit C: gatC1 (EZMO1_3474).
L-Cysteine => L-Cysteinyl-tRNA(Cys). ATP + L-Cysteine + tRNA(Cys) <=> AMP + Diphosphate + L-Cysteinyl-tRNA(Cys) (R03650, EC 6.1.1.16). Catalysed by cysteinyl-tRNA synthetase: carS (EZMO1_2175).
L-Glutamine => Glutaminyl-tRNA. ATP + L-Glutamine + tRNA(Gln) <=> AMP + Diphosphate + Glutaminyl-tRNA (R03652, EC 6.1.1.18). Catalysed by glutaminyl-tRNA synthetase: qarS (EZMO1_2174).
Glutaminyl-tRNA => L-Glutamyl-tRNA(Gln). Glutaminyl-tRNA + L-Glutamate + Orthophosphate + ADP <=> L-Glutamyl-tRNA(Gln) + L-Glutamine + ATP + H2O (R03905, EC 6.3.5.7). Catalysed by aspartyl-tRNA(Asn)/glutamyl-tRNA(Gln) amidotransferase subunit A: gatA1; aspartyl-tRNA(Asn)/glutamyl-tRNA(Gln) amidotransferase subunit B: gatB1; aspartyl-tRNA(Asn)/glutamyl-tRNA(Gln) amidotransferase subunit C: gatC1.
Glycine => Glycyl-tRNA(Gly). ATP + Glycine + tRNA(Gly) <=> AMP + Diphosphate + Glycyl-tRNA(Gly) (R03654, EC 6.1.1.14). Catalysed by glycyl-tRNA synthetase alpha chain: glyQ (EZMO1_0009); glycyl-tRNA synthetase beta chain: glyS (EZMO1_0008).
L-Histidine => L-Histidyl-tRNA(His). ATP + L-Histidine + tRNA(His) <=> AMP + Diphosphate + L-Histidyl-tRNA(His) (R03655, EC 6.1.1.21). Catalysed by histidyl-tRNA synthetase: harS (EZMO1_1897).
L-Isoleucine => L-Isoleucyl-tRNA(Ile). ATP + L-Isoleucine + tRNA(Ile) <=> AMP + Diphosphate + L-Isoleucyl-tRNA(Ile) (R03656, EC 6.1.1.5). Catalysed by isoleucyl-tRNA synthetase: ileRS (EZMO1_1531).
L-Leucine => L-Leucyl-tRNA. ATP + L-Leucine + tRNA(Leu) <=> AMP + Diphosphate + L-Leucyl-tRNA (R03657, EC 6.1.1.4). Catalysed by leucyl-tRNA synthetase: larS (EZMO1_0970).
L-Lysine => L-Lysyl-tRNA. ATP + L-Lysine + tRNA(Lys) <=> AMP + Diphosphate + L-Lysyl-tRNA (R03658, EC 6.1.1.6). Catalysed by lysyl-tRNA synthetase, class II: karS (EZMO1_2874).
L-Methionine => L-Methionyl-tRNA. ATP + L-Methionine + tRNA(Met) <=> AMP + Diphosphate + L-Methionyl-tRNA (R03659, EC 6.1.1.10). Catalysed by methionyl-tRNA synthetase: marS (EZMO1_1230).
L-Methionyl-tRNA + 10-Formyltetrahydrofolate <=> Tetrahydrofolate + N-Formylmethionyl-tRNA (R03940, EC 2.1.2.9). Catalysed by methionyl-tRNA formyltransferase: fmt1 (EZMO1_0014), fmt2 (EZMO1_3237).
L-Phenylalanine => L-Phenylalanyl-tRNA(Phe). ATP + L-Phenylalanine + tRNA(Phe) <=> AMP + Diphosphate + L-Phenylalanyl-tRNA(Phe) (R03660, EC 6.1.1.20). Catalysed by phenylalanyl-tRNA synthetase alpha chain: farSA (EZMO1_3342); phenylalanyl-tRNA synthetase beta chain: farSB (EZMO1_3341).
L-Proline => L-Prolyl-tRNA(Pro). ATP + L-Proline + tRNA(Pro) <=> AMP + Diphosphate + L-Prolyl-tRNA(Pro) (R03661, EC 6.1.1.15). Catalysed by prolyl-tRNA synthetase: parS (EZMO1_3098).
L-Serine => L-Seryl-tRNA(Ser). ATP + L-Serine + tRNA(Ser) <=> AMP + Diphosphate + L-Seryl-tRNA(Ser) (R03662, EC 6.1.1.11). Catalysed by seryl-tRNA synthetase: sarS (EZMO1_2215).
L-Threonine => L-Threonyl-tRNA(Thr). ATP + L-Threonine + tRNA(Thr) <=> AMP + Diphosphate + L-Threonyl-tRNA(Thr) (R03663, EC 6.1.1.3). Catalysed by threonyl-tRNA synthetase: tarS (EZMO1_3357).
L-Tryptophan => L-Tryptophanyl-tRNA(Trp). ATP + L-Tryptophan + tRNA(Trp) <=> AMP + Diphosphate + L-Tryptophanyl-tRNA(Trp) (R03664, EC 6.1.1.2). Catalysed by tryptophanyl-tRNA synthetase: warS1 (EZMO1_1715), warS2 (EZMO1_4627).
L-Valine => L-Valyl-tRNA(Val). ATP + L-Valine + tRNA(Val) <=> AMP + Diphosphate + L-Valyl-tRNA(Val) (R03665, EC 6.1.1.9). Catalysed by valyl-tRNA synthetase: varS (EZMO1_1735).
L-Aspartate => L-Aspartyl-tRNA(Asp). tRNA(Asp) + L-Aspartate + ATP <=> L-Aspartyl-tRNA(Asp) + Diphosphate + AMP (R05577, EC 6.1.1.12). Catalysed by aspartyl-tRNA synthetase: darS (EZMO1_3087).
L-Glutamate => L-Glutamyl-tRNA(Glu). tRNA(Glu) + L-Glutamate + ATP <=> L-Glutamyl-tRNA(Glu) + Diphosphate + AMP (R05578, EC 6.1.1.17). Catalysed by glutamyl-tRNA synthetase: earS (EZMO1_3663).
L-Serine => L-Seryl-tRNA(Sec). ATP + L-Serine + tRNA(Sec) <=> AMP + Diphosphate + L-Seryl-tRNA(Sec) (R08218, EC 6.1.1.11). Catalysed by seryl-tRNA synthetase: sarS.

Other genes on the map
trnA1 (EZMO1_0841): tRNA Ala [K14218]
trnA2 (EZMO1_3649): tRNA Ala [K14218]
trnA3 (EZMO1_3662): tRNA Ala [K14218]
trnR1 (EZMO1_0609): tRNA Arg [K14219]
trnR2 (EZMO1_1977): tRNA Arg [K14219]
trnR3 (EZMO1_1979): tRNA Arg [K14219]
trnR4 (EZMO1_1982): tRNA Arg [K14219]
trnR5 (EZMO1_1983): tRNA Arg [K14219]
trnR7 (EZMO1_2752): tRNA Arg [K14219]
trnN1 (EZMO1_4034): tRNA Asn [K14220]
trnN2 (EZMO1_4036): tRNA Asn [K14220]
trnN3 (EZMO1_4038): tRNA Asn [K14220]
trnD1 (EZMO1_1671): tRNA Asp [K14221]
trnD2 (EZMO1_3035): tRNA Asp [K14221]
trnD3 (EZMO1_3037): tRNA Asp [K14221]
trnD4 (EZMO1_3039): tRNA Asp [K14221]
trnD5 (EZMO1_3041): tRNA Asp [K14221]
trnD6 (EZMO1_3043): tRNA Asp [K14221]
trnD7 (EZMO1_3045): tRNA Asp [K14221]
trnD8 (EZMO1_3047): tRNA Asp [K14221]
trnD9 (EZMO1_3049): tRNA Asp [K14221]
trnC1 (EZMO1_2457): tRNA Cys [K14222]
trnC2 (EZMO1_2516): tRNA Cys [K14222]
trnC3 (EZMO1_2517): tRNA Cys [K14222]
trnQ1 (EZMO1_3814): tRNA Gln [K14223]
trnQ2 (EZMO1_3816): tRNA Gln [K14223]
trnQ3 (EZMO1_3818): tRNA Gln [K14223]
trnQ4 (EZMO1_3832): tRNA Gln [K14223]
trnE1 (EZMO1_3648): tRNA Glu [K14224]
trnE2 (EZMO1_3651): tRNA Glu [K14224]
trnE3 (EZMO1_3653): tRNA Glu [K14224]
trnE4 (EZMO1_3655): tRNA Glu [K14224]
trnE5 (EZMO1_3657): tRNA Glu [K14224]
trnE6 (EZMO1_3659): tRNA Glu [K14224]
trnE7 (EZMO1_3661): tRNA Glu [K14224]
trnG1 (EZMO1_2456): tRNA Gly [K14225]
trnG2 (EZMO1_3647): tRNA Gly [K14225]
trnG3 (EZMO1_3652): tRNA Gly [K14225]
trnG4 (EZMO1_3654): tRNA Gly [K14225]
trnG5 (EZMO1_3656): tRNA Gly [K14225]
trnG6 (EZMO1_3658): tRNA Gly [K14225]
trnG7 (EZMO1_3660): tRNA Gly [K14225]
trnG8 (EZMO1_4606): tRNA Gly [K14225]
trnH1 (EZMO1_2180): tRNA His [K14226]
trnH2 (EZMO1_4134): tRNA His [K14226]
trnI1 (EZMO1_0840): tRNA Ile [K14227]
trnL5 (EZMO1_4791): tRNA Leu [K14228]
trnL6 (EZMO1_4792): tRNA Leu [K14228]
trnK1 (EZMO1_3066): tRNA Lys [K14229]
trnK2 (EZMO1_4032): tRNA Lys [K14229]
trnK3 (EZMO1_4033): tRNA Lys [K14229]
trnK4 (EZMO1_4035): tRNA Lys [K14229]
trnK5 (EZMO1_4037): tRNA Lys [K14229]
trnM2 (EZMO1_1920): tRNA Met [K14230]
trnM14 (EZMO1_4690): tRNA Met [K14230]
trnF1 (EZMO1_4898): tRNA Phe [K14231]
trnF2 (EZMO1_4899): tRNA Phe [K14231]
trnP1 (EZMO1_1419): tRNA Pro [K14232]
trnp2 (EZMO1_1420): tRNA Pro [K14232]
trnp3 (EZMO1_1421): tRNA Pro [K14232]
trnp4 (EZMO1_1422): tRNA Pro [K14232]
trnp5 (EZMO1_1423): tRNA Pro [K14232]
trnP6 (EZMO1_2178): tRNA Pro [K14232]
trnP7 (EZMO1_2332): tRNA Pro [K14232]
trnP8 (EZMO1_2701): tRNA Pro [K14232]
trnP9 (EZMO1_3365): tRNA Pro [K14232]
trnT3 (EZMO1_4790): tRNA Thr [K14234]
trnW1 (EZMO1_4604): tRNA Trp [K14235]
trnY1 (EZMO1_4607): tRNA Tyr [K14236]
trnV1 (EZMO1_1670): tRNA Val [K14237]
trnV3 (EZMO1_3036): tRNA Val [K14237]
trnV4 (EZMO1_3038): tRNA Val [K14237]
trnV5 (EZMO1_3040): tRNA Val [K14237]
trnV6 (EZMO1_3042): tRNA Val [K14237]
trnV7 (EZMO1_3044): tRNA Val [K14237]
trnV8 (EZMO1_3046): tRNA Val [K14237]
trnV9 (EZMO1_3048): tRNA Val [K14237]
trnV10 (EZMO1_3050): tRNA Val [K14237]
